Phytic acid biosynthesis

Organism: Beta vulgaris
Source: Plant Reactome R-BVU-9640027; GO: myo-inositol hexakisphosphate biosynthetic process (GO:0010264)

Inferred computationally, by protein orthology, from the curated rice pathway; names of forms and residue numbers follow that pathway's proteins.

Parent pathway: Secondary metabolism
Child pathways:
- Phytic acid biosynthesis (lipid-independent)

Members (sub-pathways included) (8): LOC104887991, LOC104887992, LOC104889074, LOC104895707, LOC104897568, LOC104900878, LOC104904836, LOC104908161